A KEGG organism pathway
Organism: Alicyclobacillus dauci (Prokaryotes > Bacteria > Bacilli > Alicyclobacillus)
Genes are placed on KEGG's reference pathway by orthology. The organism may not use every step.

[Reaction sequence 1]
1) D-Ribulose 5-phosphate + Formaldehyde <=> D-arabino-Hex-3-ulose 6-phosphate (R05338, EC 4.1.2.43). Catalysed by 3-hexulose-6-phosphate synthase: hxlA (NZD86_18890), hxlA (NZD86_23130).
2) D-arabino-Hex-3-ulose 6-phosphate <=> D-Fructose 6-phosphate (R05339, EC 5.3.1.27). Catalysed by 6-phospho-3-hexuloisomerase: hxlB (NZD86_18895), hxlB (NZD86_23125).
3) D-Fructose 6-phosphate => D-Fructose 1,6-bisphosphate. ATP + D-Fructose 6-phosphate <=> ADP + D-Fructose 1,6-bisphosphate (R00756, EC 2.7.1.11). Catalysed by 6-phosphofructokinase 1: pfkA (NZD86_07950).
4) D-Fructose 1,6-bisphosphate <=> D-Glyceraldehyde 3-phosphate. D-Fructose 1,6-bisphosphate <=> Glycerone phosphate + D-Glyceraldehyde 3-phosphate (R01068, EC 4.1.2.13). Catalysed by fructose-bisphosphate aldolase, class II: NZD86_07850; fructose-bisphosphate aldolase, class I: NZD86_07955.

[Reaction sequence 2 (genes listed for only part of it)]
1) Phosphoenolpyruvate => (2R)-O-Phospho-3-sulfolactate. (2R)-O-Phospho-3-sulfolactate <=> Sulfite + Phosphoenolpyruvate (R07476, EC 4.4.1.19). Catalysed by phosphosulfolactate synthase: NZD86_14595.
2) (2R)-O-Phospho-3-sulfolactate => (2R)-3-Sulfolactate. (2R)-O-Phospho-3-sulfolactate + H2O <=> (2R)-3-Sulfolactate + Orthophosphate (R05789, EC 3.1.3.71). Catalysed by 2-phosphosulfolactate phosphatase: NZD86_17030.
3) (2R)-3-Sulfolactate => 3-Sulfopyruvate. (2R)-3-Sulfolactate + NAD+ <=> 3-Sulfopyruvate + NADH + H+ (R07136, EC 1.1.1.37). Catalysed by malate dehydrogenase: mdh (NZD86_05505), NZD86_08385.
4) 3-Sulfopyruvate => Sulfoacetaldehyde. Reaction R05774. No gene is listed for this step.
5) Sulfoacetaldehyde => Coenzyme M. Reaction R09153. No gene is listed for this step.

[Reaction sequence 3 (genes listed for only part of it)]
1) 3-Phospho-D-glycerate => 3-Phosphonooxypyruvate. 3-Phospho-D-glycerate + NAD+ <=> 3-Phosphonooxypyruvate + NADH + H+ (R01513, EC 1.1.1.95). Catalysed by D-3-phosphoglycerate dehydrogenase / 2-oxoglutarate reductase: serA (NZD86_14840).
2) 3-Phosphonooxypyruvate => O-Phospho-L-serine. O-Phospho-L-serine + 2-Oxoglutarate <=> 3-Phosphonooxypyruvate + L-Glutamate (R04173, EC 2.6.1.52). Catalysed by phosphoserine aminotransferase: serC (NZD86_14835).
3) O-Phospho-L-serine => L-Serine. Reaction R00582. No gene is listed for this step.

[Further reactions]
- Glycine => L-Serine. 5,10-Methylenetetrahydrofolate + Glycine + H2O <=> Tetrahydrofolate + L-Serine (R00945, EC 2.1.2.1). Catalysed by glycine hydroxymethyltransferase: NZD86_22340.
- 2-Phospho-D-glycerate <=> Phosphoenolpyruvate. 2-Phospho-D-glycerate <=> Phosphoenolpyruvate + H2O (R00658, EC 4.2.1.11). Catalysed by enolase 1/2/3: eno (NZD86_19490).
- Phosphoenolpyruvate => Oxaloacetate. Orthophosphate + Oxaloacetate <=> H2O + Phosphoenolpyruvate + CO2 (R00345, EC 4.1.1.31). Catalysed by phosphoenolpyruvate carboxylase: ppc (NZD86_07945).
- Oxaloacetate => (S)-Malate. (S)-Malate + NAD+ <=> Oxaloacetate + NADH + H+ (R00342, EC 1.1.1.37). Catalysed by malate dehydrogenase: mdh, NZD86_08385.
- Acetate <=> Acetyl-CoA. ATP + Acetate + CoA <=> AMP + Diphosphate + Acetyl-CoA (R00235, EC 6.2.1.1). Catalysed by acetyl-CoA synthetase: NZD86_06200, acs (NZD86_14810).
- D-Fructose 1,6-bisphosphate => D-Fructose 6-phosphate. D-Fructose 1,6-bisphosphate + H2O <=> D-Fructose 6-phosphate + Orthophosphate (R00762, EC 3.1.3.11). Catalysed by fructose-1,6-bisphosphatase II: glpX (NZD86_16730).
- L-Serine => 5,10-Methylenetetrahydromethanopterin. L-Serine + 5,6,7,8-Tetrahydromethanopterin <=> 5,10-Methylenetetrahydromethanopterin + Glycine + H2O (R09099, EC 2.1.2.1). Catalysed by glycine hydroxymethyltransferase: NZD86_22340.
- 2-Phospho-D-glycerate <=> 3-Phospho-D-glycerate (R01518, EC 5.4.2.12). Catalysed by 2,3-bisphosphoglycerate-independent phosphoglycerate mutase: gpmI (NZD86_19500).
- Formate => CO2. Formate + NAD+ <=> H+ + CO2 + NADH (R00519, EC 1.17.1.9). Catalysed by formate dehydrogenase major subunit: fdhF (NZD86_15390), fdhF (NZD86_18875), fdhF (NZD86_23145).
- Formaldehyde => Formate. Formaldehyde + NAD+ + H2O <=> Formate + NADH + H+ (R00604, EC 1.2.1.46). Catalysed by glutathione-independent formaldehyde dehydrogenase: fdhA (NZD86_15660).
- S-(Hydroxymethyl)glutathione => S-Formylglutathione. S-(Hydroxymethyl)glutathione + NAD+ <=> S-Formylglutathione + NADH + H+ (R06983, EC 1.1.1.284). Catalysed by S-(hydroxymethyl)glutathione dehydrogenase / alcohol dehydrogenase: NZD86_15060, NZD86_23465.

The pathway described above: Methane metabolism - Alicyclobacillus dauci
KEGG pathway adau00680
Class: Metabolism > Energy metabolism

[Modules complete in this genome]
- Formaldehyde assimilation, ribulose monophosphate pathway (M00345)
